Organism: Mus musculus
Source: Rat Genome Database disease ontology annotations
Evidence codes: ISO sequence orthology

Genes annotated directly (1):
- Grm7 (glutamate receptor, metabotropic 7): ISO from OMIM; ISO from ClinVar PMID:25741868

Disease: NEURODEVELOPMENTAL DISORDER WITH SEIZURES, HYPOTONIA, AND BRAIN IMAGING ABNORMALITIES
An autosomal recessive neurodevelopmental disorder characterized by global developmental delay, severe to profound intellectual impairment, early-onset refractory seizures, hypotonia, failure to thrive, and progressive microcephaly. Brain imaging shows cerebral atrophy, thin corpus callosum, and myelination defects.
Identifier: DOID:9005055
Synonyms: GRM7-related condition; NEDSHBA
Parent terms: is a epilepsy; is a Neurodevelopmental Disorders; is a Muscle Hypotonia; is a Nervous System Malformations
